Cofactor and Prosthetic Group Biosynthesis in Bradyrhizobium erythrophlei GAS478
Subsystem of EMBL GEMs Bradyrhizobium erythrophlei GAS478, a genome-scale metabolic model of Bradyrhizobium erythrophlei GAS478. It holds 137 reactions and 117 genes.
The model file names no subsystems; reactions are grouped by the subsystem or pathway that their identifiers have in BiGG, VMH, KEGG or MetaCyc, so a group may be only a fragment of its pathway.

1. Acyl-carrier protein synthase (ACPS1), EC 2.7.8.7
   Apoprotein + CoA => Acyl carrier protein + H+ + Adenosine 3',5'-bisphosphate  (cytosol)
   Genes: WP_074276228.1

2. 4-aminobenzoate synthase (ADCL), EC 4.1.3.38
   4-amino-4-deoxychorismate => 4-Aminobenzoate + H+ + Pyruvate  (cytosol)
   Genes: WP_074277380.1

3. Dihydropteroate synthase (DHPS2), EC 2.5.1.15
   4-Aminobenzoate + 6-hydroxymethyl-dihydropterin pyrophosphate => Dihydropteroate + Diphosphate  (cytosol)
   Genes: WP_074281461.1

4. Dihydrofolate synthase (DHFS), EC 6.3.2.17
   ATP + Dihydropteroate + L-Glutamate => ADP + 7,8-Dihydrofolate + H+ + Phosphate  (cytosol)
   Genes: WP_074272194.1

5. Dihydrofolate reductase (DHFR), EC 1.5.1.3
   7,8-Dihydrofolate + H+ + NADPH <=> NADP+ + 5,6,7,8-Tetrahydrofolate  (cytosol)
   Genes: WP_074274071.1

6. 1-deoxy-D-xylulose 5-phosphate synthase (DXPS), EC 2.2.1.7
   Glyceraldehyde 3-phosphate + H+ + Pyruvate => CO2 + 1-deoxy-D-xylulose 5-phosphate  (cytosol)

7. 1-deoxy-D-xylulose reductoisomerase (DXPRIi), EC 1.1.1.267
   1-deoxy-D-xylulose 5-phosphate + H+ + NADPH => 2-C-methyl-D-erythritol 4-phosphate + NADP+  (cytosol)
   Genes: WP_074276532.1

8. 2-C-methyl-D-erythritol 4-phosphate cytidylyltransferase (MEPCT), EC 2.7.7.60
   2-C-methyl-D-erythritol 4-phosphate + CTP + H+ => 4-(cytidine 5'-diphospho)-2-C-methyl-D-erythritol + Diphosphate  (cytosol)

9. 4-(cytidine 5'-diphospho)-2-C-methyl-D-erythritol kinase (CDPMEK), EC 2.7.1.148
   4-(cytidine 5'-diphospho)-2-C-methyl-D-erythritol + ATP => 2-phospho-4-(cytidine 5'-diphospho)-2-C-methyl-D-erythritol + ADP + H+  (cytosol)
   Genes: WP_074279758.1

10. 2-C-methyl-D-erythritol 2,4-cyclodiphosphate synthase (MECDPS), EC 4.6.1.12
   2-phospho-4-(cytidine 5'-diphospho)-2-C-methyl-D-erythritol => 2-C-methyl-D-erythritol 2,4-cyclodiphosphate + CMP  (cytosol)
   Genes: WP_074276931.1

11. 2C-methyl-D-erythritol 2,4 cyclodiphosphate dehydratase (MECDPDH2)
   2-C-methyl-D-erythritol 2,4-cyclodiphosphate + NADH => 1-hydroxy-2-methyl-2-(E)-butenyl 4-diphosphate + H2O + NAD+  (cytosol)
   Genes: WP_074272574.1 or WP_074280803.1

12. 1-hydroxy-2-methyl-2-(E)-butenyl 4-diphosphate reductase (dmpp) (DMPPS), EC 1.17.1.2
   H+ + 1-hydroxy-2-methyl-2-(E)-butenyl 4-diphosphate + NADH => Dimethylallyl diphosphate + H2O + NAD+  (cytosol)
   Genes: WP_074272187.1 or WP_074280816.1

13. Dimethylallyltranstransferase (DMATT), EC 2.5.1.1
   Dimethylallyl diphosphate + Isopentenyl diphosphate => Geranyl diphosphate + Diphosphate  (cytosol)
   Genes: WP_074272591.1 or WP_074280287.1

14. Geranyltranstransferase (GRTT), EC 2.5.1.10
   Geranyl diphosphate + Isopentenyl diphosphate => Farnesyl diphosphate + Diphosphate  (cytosol)
   Genes: WP_074272591.1 or WP_074280287.1 or WP_074280813.1

15. Heme O synthase (HEMEOS), EC 2.5.1.-
   Farnesyl diphosphate + H2O + Protoheme => Heme O + Diphosphate  (cytosol)
   Genes: WP_074271232.1

16. Octaprenyl pyrophosphate synthase (OCTDPS), EC 2.5.1.90
   Farnesyl diphosphate + 5 Isopentenyl diphosphate => All-trans-Octaprenyl diphosphate + 5 Diphosphate  (cytosol)
   Genes: WP_074280287.1

17. 1,4-dihydroxy-2-naphthoate octaprenyltransferase (DHNAOT)
   1,4-Dihydroxy-2-naphthoate + All-trans-Octaprenyl diphosphate => 2-Demethylmenaquinone 8 + CO2 + H+ + Diphosphate  (cytosol)

18. S-adenosylmethione:2-demethylmenaquinone methyltransferase (AMMQT8_2)
   2-Demethylmenaquinone 8 + S-Adenosyl-L-methionine => S-Adenosyl-L-homocysteine + H+ + Menaquinone 8  (cytosol)
   Genes: WP_074272206.1

19. L-aspartate oxidase (ASPO4)
   L-Aspartate + Menaquinone 8 => H+ + Iminoaspartate + Menaquinol 8  (cytosol)
   Genes: WP_074279847.1

20. Quinolinate synthase (QULNS), EC 2.5.1.72
   Dihydroxyacetone phosphate + Iminoaspartate => 2 H2O + Phosphate + Quinolinate  (cytosol)
   Genes: WP_074279846.1

21. Nicotinate-nucleotide diphosphorylase (carboxylating) (NNDPR), EC 2.4.2.19
   2 H+ + 5-Phospho-alpha-D-ribose 1-diphosphate + Quinolinate => CO2 + Nicotinate D-ribonucleotide + Diphosphate  (cytosol)
   Genes: WP_074279848.1

22. Undecaprenyl diphosphate synthase (UDCPDPS), EC 2.5.1, 2.5.1.31, 2.5.1.
   Farnesyl diphosphate + 8 Isopentenyl diphosphate => 8 Diphosphate + Undecaprenyl diphosphate  (cytosol)
   Genes: WP_074278608.1

23. 1-hydroxy-2-methyl-2-(E)-butenyl 4-diphosphate reductase (ipdp) (IPDPS), EC 1.17.1.2
   H+ + 1-hydroxy-2-methyl-2-(E)-butenyl 4-diphosphate + NADH => H2O + Isopentenyl diphosphate + NAD+  (cytosol)
   Genes: WP_074272187.1 or WP_074280816.1

24. Pyridoxine 5'-phosphate synthase (PDX5PS)
   1-deoxy-D-xylulose 5-phosphate + NAD+ + O-Phospho-4-hydroxy-L-threonine => CO2 + H+ + 2 H2O + NADH + Pyridoxine 5'-phosphate + Phosphate  (cytosol)
   Genes: WP_074276227.1 and WP_074277372.1

25. Pyridoxine 5'-phosphate oxidase (PDX5POi), EC 1.4.3.5
   O2 + Pyridoxine 5'-phosphate => Hydrogen peroxide + Pyridoxal 5'-phosphate  (cytosol)
   Genes: WP_074279830.1

26. D-alanine transaminase (ALATA_D2)
   D-Alanine + Pyridoxal 5'-phosphate => Pyridoxamine 5'-phosphate + Pyruvate  (cytosol)
   Genes: WP_074276261.1

27. Hypothetical enyme (HYPOE), EC 3.1.3.74
   H2O + Pyridoxamine 5'-phosphate => Phosphate + Pyridoxamine  (cytosol)

28. Pyridoxamine kinase (PYDAMK), EC 2.7.1.35
   ATP + Pyridoxamine => ADP + H+ + Pyridoxamine 5'-phosphate  (cytosol)
   Genes: WP_083641509.1

29. Pyridoxamine 5'-phosphate oxidase (PYAM5PO), EC 1.4.3.5
   H2O + O2 + Pyridoxamine 5'-phosphate => Hydrogen peroxide + Ammonium + Pyridoxal 5'-phosphate  (cytosol)
   Genes: WP_074279830.1

30. Alanine transaminase (ALATA_L2)
   L-Alanine + Pyridoxal 5'-phosphate => Pyridoxamine 5'-phosphate + Pyruvate  (cytosol)
   Genes: WP_074276261.1

31. Pyridoxal 5-phosphate phosphatase (PYDXPP), EC 3.1.3.74
   H2O + Pyridoxal 5'-phosphate => Phosphate + Pyridoxal  (cytosol)
   Genes: WP_074273728.1 or WP_083641509.1

32. Pyridoxal kinase (PYDXK), EC 2.7.1.35
   ATP + Pyridoxal => ADP + H+ + Pyridoxal 5'-phosphate  (cytosol)
   Genes: WP_083641509.1

33. Pyridoxine 5-phosphate phosphatase (PDXPP), EC 3.1.3.74
   H2O + Pyridoxine 5'-phosphate => Phosphate + Pyridoxine  (cytosol)
   Genes: WP_074273728.1 or WP_083641509.1

34. Pyridoxine kinase (PYDXNK), EC 2.7.1.35
   ATP + Pyridoxine => ADP + H+ + Pyridoxine 5'-phosphate  (cytosol)
   Genes: WP_083641509.1

35. Thiazole phosphate synthesis (THZPSN)
   ATP + L-Cysteine + 1-deoxy-D-xylulose 5-phosphate + L-Tyrosine => 4-Methyl-5-(2-phosphoethyl)-thiazole + L-Alanine + AMP + CO2 + H+ + H2O + Diphosphate + 4-Hydroxy-benzyl alcohol  (cytosol)
   Genes: WP_074273949.1 or WP_074276267.1

36. Thiamine-phosphate diphosphorylase (TMPPP), EC 2.5.1.3
   2-Methyl-4-amino-5-hydroxymethylpyrimidine diphosphate + 4-Methyl-5-(2-phosphoethyl)-thiazole + H+ => Diphosphate + Thiamin monophosphate  (cytosol)
   Genes: WP_074273948.1

37. Thiamine-phosphate kinase (TMPK), EC 2.7.4.16
   ATP + Thiamin monophosphate => ADP + Thiamine diphosphate  (cytosol)
   Genes: WP_074276267.1

38. S-adenosylmethione:2-demthylmenaquinole methyltransferase (menaquinone 8) (AMMQLT8), EC 2.1.1.163
   2-Demethylmenaquinol 8 + S-Adenosyl-L-methionine => S-Adenosyl-L-homocysteine + H+ + Menaquinol 8  (cytosol)
   Genes: WP_074272206.1

39. 4-amino-2-methyl-5-phosphomethylpyrimidine synthetase (AMPMS)
   5-amino-1-(5-phospho-D-ribosyl)imidazole + H2O => 4-Amino-2-methyl-5-phosphomethylpyrimidine + 2 Formate + 4 H+  (cytosol)
   Genes: WP_074273947.1

40. Phosphomethylpyrimidine kinase (PMPK), EC 2.7.4.7
   4-Amino-2-methyl-5-phosphomethylpyrimidine + ATP => 2-Methyl-4-amino-5-hydroxymethylpyrimidine diphosphate + ADP  (cytosol)
   Genes: WP_074274622.1

41. 4-amino-2-methyl-5-phosphomethylpyrimidine synthetase (AMPMS2)
   5-amino-1-(5-phospho-D-ribosyl)imidazole + H2O + NAD+ => 4-Amino-2-methyl-5-phosphomethylpyrimidine + 2 Formate + 3 H+ + NADH  (cytosol)
   Genes: WP_074273947.1

42. Aspartate 1-decarboxylase (ASP1DC), EC 4.1.1.15
   L-Aspartate + H+ => Beta-Alanine + CO2  (cytosol)
   Genes: WP_074274661.1

43. Pantothenate synthase (PANTS), EC 6.3.2.1
   Beta-Alanine + ATP + (R)-Pantoate => AMP + H+ + (R)-Pantothenate + Diphosphate  (cytosol)
   Genes: WP_074276152.1

44. Pantothenate kinase (PNTK), EC 2.7.1.33
   ATP + (R)-Pantothenate => D-4'-Phosphopantothenate + ADP + H+  (cytosol)
   Genes: WP_074272098.1

45. L-aspartate oxidase (ASPO3)
   L-Aspartate + Ubiquinone-8 => H+ + Iminoaspartate + Ubiquinol-8  (cytosol)
   Genes: WP_074279847.1

46. L-aspartate oxidase (ASPO5), EC 1.5.99
   L-Aspartate + Fumarate => H+ + Iminoaspartate + Succinate  (cytosol)
   Genes: WP_074279847.1

47. L-aspartate oxidase (ASPO6), EC 1.4.3.16
   L-Aspartate + O2 => H+ + Hydrogen peroxide + Iminoaspartate  (cytosol)
   Genes: WP_074279847.1

48. Biotin synthase (ala-L producing) (BTS2)
   L-Cysteine + Dethiobiotin => L-Alanine + Biotin + 2 H+  (cytosol)
   Genes: WP_074278008.1

49. Biotin synthase (BTS3r), EC 2.8.1.6
   Dethiobiotin + 2 Sulfur <=> Biotin + Hydrogen sulfide  (cytosol)

50. Biotin synthase (BTS4), EC 2.8.1.6
   S-Adenosyl-L-methionine + Dethiobiotin + Sulfur => Biotin + 5'-Deoxyadenosine + H+ + L-Methionine  (cytosol)
   Genes: WP_074278008.1

51. 5'-deoxyadenosine nuclosidase (5DOAN)
   5'-Deoxyadenosine + H2O => 5'-deoxyribose + Adenine  (cytosol)

52. Cyclic pyranopterin monophosphate synthase (CPMPS), EC 4.1.99.18
   GTP + H2O => Cyclic pyranopterin monophosphate + Diphosphate  (cytosol)

53. Molybdopterin synthase (MPTS)
   Cyclic pyranopterin monophosphate + Cu2+ + 2 MoaD Protein with thiocarboxylate => 5 H+ + 2 MoaD Protein with carboxylate + Molybdopterin  (cytosol)
   Genes: WP_074278984.1 and WP_074278985.1

54. Molybdopterin synthase sulfurylase (MPTSS)
   ATP + H+ + MoaD Protein with carboxylate => MoaD Protein with bound AMP + Diphosphate  (cytosol)

55. MoaD sulfuration (nadh, assumed) (MOADSUx)
   IscS with bound sulfur + MoaD Protein with bound AMP + NADH => AMP + IscS sulfur acceptor protein + MoaD Protein with thiocarboxylate + NAD+  (cytosol)

56. ISC Cysteine desulfuration (ICYSDS)
   L-Cysteine + IscS sulfur acceptor protein => L-Alanine + IscS with bound sulfur  (cytosol)
   Genes: WP_074277111.1

57. Molybdopterin adenylyltransferase (MPTAT), EC 2.7.7.75
   ATP + H+ + Molybdopterin => Adenylated molybdopterin + Diphosphate  (cytosol)
   Genes: WP_074279748.1

58. Bis-molybdenum cofactor synthase (BMOCOS)
   Molybdenum cofactor + Adenylated molybdopterin => AMP + Bis-molybdenum cofactor + Cu2+  (cytosol)
   Genes: WP_074273689.1 or WP_074276552.1 or WP_074278177.1

59. Bis-molybdopterin guanine dinucleotide synthase (single GDP) (BMOGDS1)
   Bis-molybdenum cofactor + GTP + H+ => Bis-molybdopterin mono-guanine dinucleotide + Diphosphate  (cytosol)
   Genes: WP_074273688.1 or WP_074278178.1 or (WP_074278178.1 and WP_074278179.1)

60. Bis-molybdopterin guanine dinucleotide synthase (BMOGDS2)
   Bis-molybdopterin mono-guanine dinucleotide + GTP + H+ => Bis-molybdopterin guanine dinucleotide + Diphosphate  (cytosol)
   Genes: WP_074273688.1 or WP_074278178.1 or (WP_074278178.1 and WP_074278179.1)

61. Molybdenum cofactor synthase (MOCOS)
   2 H+ + Molybdate + Adenylated molybdopterin => AMP + Cu2+ + H2O + Molybdenum cofactor  (cytosol)
   Genes: WP_074273689.1 or WP_074276552.1 or WP_074278177.1

62. 3,4-Dihydroxy-2-butanone-4-phosphate synthase (DB4PS), EC 4.1.99.12
   D-Ribulose 5-phosphate => 3,4-dihydroxy-2-butanone 4-phosphate + Formate + H+  (cytosol)
   Genes: WP_074279822.1 or WP_083641003.1

63. Riboflavin synthase (RBFSa), EC 2.5.1.78
   4-(1-D-Ribitylamino)-5-aminouracil + 3,4-dihydroxy-2-butanone 4-phosphate => 6,7-Dimethyl-8-(1-D-ribityl)lumazine + 2 H2O + Phosphate  (cytosol)
   Genes: WP_074276266.1

64. Riboflavin synthase (RBFSb), EC 2.5.1.9
   2 6,7-Dimethyl-8-(1-D-ribityl)lumazine => 4-(1-D-Ribitylamino)-5-aminouracil + Riboflavin  (cytosol)
   Genes: WP_074276264.1 or WP_074276266.1 or WP_074279001.1

65. Flavin reductase (FLVR), EC 1.5.1.41
   H+ + NADPH + Riboflavin => NADP+ + Reduced riboflavin  (cytosol)
   Genes: WP_074280032.1

66. Flavin reductase (NAD) (FLVRx), EC 1.5.1.41
   H+ + NADH + Riboflavin => NAD+ + Reduced riboflavin  (cytosol)
   Genes: WP_074280032.1

67. Riboflavin kinase (RBFK), EC 2.7.1.26
   ATP + Riboflavin => ADP + FMN + H+  (cytosol)
   Genes: WP_074278977.1 or WP_074279462.1

68. FMN adenylyltransferase (FMNAT), EC 2.7.7.2
   ATP + FMN + H+ => FAD + Diphosphate  (cytosol)
   Genes: WP_074278977.1

69. FMN reductase (FMNRx), EC 1.5.1.42
   FMN + H+ + NADH => Reduced FMN + NAD+  (cytosol)
   Genes: WP_074272805.1 or WP_074280032.1 or WP_074280299.1

70. FMN reductase (FMNRx2), EC 1.5.1.39
   FMN + H+ + NADPH => Reduced FMN + NADP+  (cytosol)
   Genes: WP_074272805.1 or WP_074280032.1

71. 1,4-dihydroxy-2-napthoyl-CoA synthase (DHNCOAS)
   H+ + O-Succinylbenzoyl-CoA => 1,4-dihydroxy-2-napthoyl-CoA + H2O  (cytosol)
   Genes: WP_074275192.1

72. 1,4-dihydroxy-2-napthoyl-CoA thioesterase (DHNCOAT)
   1,4-dihydroxy-2-napthoyl-CoA + H2O => CoA + 1,4-Dihydroxy-2-naphthoate + H+  (cytosol)
   Genes: WP_083641598.1

73. Erythrose 4-phosphate dehydrogenase (E4PD), EC 1.2.1.72
   D-Erythrose 4-phosphate + H2O + NAD+ <=> 4-Phospho-D-erythronate + 2 H+ + NADH  (cytosol)
   Genes: WP_074273141.1

74. Erythronate 4-phosphate (4per) dehydrogenase (PERD), EC 1.1.1.290
   4-Phospho-D-erythronate + NAD+ <=> H+ + NADH + 2-Oxo-3-hydroxy-4-phosphobutanoate  (cytosol)
   Genes: WP_074278191.1

75. O-Phospho-4-hydroxy-L-threonine:2-oxoglutarate aminotransferase (OHPBAT), EC 2.6.1.52
   L-Glutamate + 2-Oxo-3-hydroxy-4-phosphobutanoate <=> 2-Oxoglutarate + O-Phospho-4-hydroxy-L-threonine  (cytosol)

76. 4-Hydroxy-L-threonine synthase (4HTHRS), EC 4.2.3.1
   H2O + O-Phospho-4-hydroxy-L-threonine => 4-Hydroxy-L-threonine + Phosphate  (cytosol)
   Genes: WP_074277701.1

77. 4-Hydroxy-L-threonine kinase (4HTHRK), EC 2.7.1
   4-Hydroxy-L-threonine + ATP => ADP + H+ + O-Phospho-4-hydroxy-L-threonine  (cytosol)

78. FAD reductase (FADRx), EC 1.5.1.45
   FAD + H+ + NADH => FADH2 + NAD+  (cytosol)
   Genes: WP_074280032.1

79. Fe(III) reduction (FE3Ri)
   FADH2 + 2 Fe3+ => FAD + 2 Fe2+ + 2 H+  (cytosol)
   Genes: WP_074280032.1

80. Ferrochelatase (FCLT), EC 4.99.1.1
   Fe2+ + Protoporphyrin => 2 H+ + Protoheme  (cytosol)
   Genes: WP_074277649.1

81. SUF [2Fe-2S] Synthesis II (S2FE2SS2)
   ATP + FADH2 + 2 Fe2+ + H2O + SufBCD with bound [2Fe-2S] cluster + 2 SufSE with bound sulfur => ADP + FAD + 7 H+ + Phosphate + SufBCD with two bound [2Fe-2S] clusters + 2 SufSE sulfur acceptor complex  (cytosol)

82. SUF [4Fe-4S] Reduction (S4FE4SR)
   FADH2 + 2 H+ + SufBCD with two bound [2Fe-2S] clusters => FAD + SufBCD with bound [4Fe-4S] cluster  (cytosol)
   Genes: WP_074277107.1 and WP_074277108.1 and WP_074277110.1

83. SUF [4Fe-4S] Transfer (S4FE4ST)
   4 H+ + SufBCD with bound [4Fe-4S] cluster => [4Fe-4S] iron-sulfur cluster + SufBCD scaffold complex  (cytosol)

84. Lipoate synthase (LIPOS)
   [4Fe-4S] iron-sulfur cluster + 2 S-Adenosyl-L-methionine + H+ + NAD+ + Octanoate (protein bound) => [2Fe-2S] iron-sulfur cluster + 2 5'-Deoxyadenosine + 2 Fe2+ + Lipoate (protein bound) + 2 L-Methionine + NADH  (cytosol)
   Genes: WP_074276934.1

85. Biotin synthase (BTS5)
   [2Fe-2S] iron-sulfur cluster + S-Adenosyl-L-methionine + Dethiobiotin => [2Fe-1S] desulfurated iron-sulfur cluster + Biotin + 5'-Deoxyadenosine + H+ + L-Methionine  (cytosol)
   Genes: WP_074278008.1

86. SUF [2Fe-2S] regeneration (S2FE2SR)
   [2Fe-1S] desulfurated iron-sulfur cluster + ATP + H2O + SufBCD scaffold complex + SufSE with bound sulfur => ADP + 5 H+ + Phosphate + SufBCD with bound [2Fe-2S] cluster + SufSE sulfur acceptor complex  (cytosol)
   Genes: WP_074277107.1 and WP_074277108.1 and WP_074277110.1 and WP_074278692.1 and WP_074280870.1

87. SUF Cysteine desulfuration (SCYSDS)
   L-Cysteine + SufSE sulfur acceptor complex => L-Alanine + SufSE with bound sulfur  (cytosol)
   Genes: WP_074278692.1 and WP_074280870.1

88. Sirohydrochlorin ferrochelatase (SHCHF), EC 4.99.1.4
   Fe2+ + Sirohydrochlorin => 3 H+ + Siroheme  (cytosol)
   Genes: WP_074278445.1 or WP_074281050.1

89. GDP diphosphokinase (GDPDPK), EC 2.7.6.5
   ATP + GDP => AMP + H+ + Guanosine 3',5'-bis(diphosphate)  (cytosol)
   Genes: WP_074276226.1

90. Guanosine-3',5'-bis(diphosphate) 3'-diphosphatase (PPGPPDP), EC 3.1.7.2
   H2O + Guanosine 3',5'-bis(diphosphate) => GDP + Diphosphate  (cytosol)
   Genes: WP_074276226.1 or WP_074276924.1

91. Gamma-glutamylcysteine synthetase (GLUCYS), EC 6.3.2.2
   ATP + L-Cysteine + L-Glutamate => ADP + Gamma-L-Glutamyl-L-cysteine + H+ + Phosphate  (cytosol)

92. Glutathione synthetase (GTHS), EC 6.3.2.3
   ATP + Gamma-L-Glutamyl-L-cysteine + Glycine => ADP + Reduced glutathione + H+ + Phosphate  (cytosol)
   Genes: WP_074272104.1

93. Formaldehyde glutathione ligase (spontaneous) (FALGTHLs), EC 4.4.1.22
   Formaldehyde + Reduced glutathione <=> Hydroxymethylglutathione  (cytosol)
   Genes: none (spontaneous)

94. Formaldehyde dehydrogenase (FALDH2), EC 1.1.1, 1.1.1.284
   Hydroxymethylglutathione + NAD+ <=> S-Formylglutathione + H+ + NADH  (cytosol)
   Genes: WP_074280948.1

95. S-Formylglutathione hydralase (SFGTHi), EC 3.1.2.12
   S-Formylglutathione + H2O => Formate + Reduced glutathione + H+  (cytosol)
   Genes: WP_074280968.1

96. Glutathione oxidoreductase (GTHOr), EC 1.8.1.7
   Oxidized glutathione + H+ + NADPH <=> 2 Reduced glutathione + NADP+  (cytosol)
   Genes: WP_074281104.1

97. Glutathione hydralase (periplasmic) (GTHRDHpp), EC 3.4.19, 3.4.19.13
   Reduced glutathione + H2O => Cys-Gly + L-Glutamate  (periplasm)
   Genes: WP_074273510.1 or WP_083641025.1

98. GTP cyclohydrolase I (GTPCI), EC 3.5.4.16
   GTP + H2O => 2-Amino-4-hydroxy-6-(erythro-1,2,3-trihydroxypropyl)dihydropteridine triphosphate + Formate + H+  (cytosol)
   Genes: WP_074275380.1 or WP_074276587.1

99. Dihydroneopterin triphosphate pyrophosphatase (DNTPPA), EC 3.6.1.67
   2-Amino-4-hydroxy-6-(erythro-1,2,3-trihydroxypropyl)dihydropteridine triphosphate + H2O => Dihydroneopterin monophosphate + H+ + Diphosphate  (cytosol)
   Genes: WP_074271663.1 or WP_074272619.1 or WP_074277819.1 or WP_074281020.1 or WP_083640931.1

100. Dihydroneopterin monophosphate dephosphorylase (DNMPPA), EC 3.6.1.-
   Dihydroneopterin monophosphate + H2O => Dihydroneopterin + Phosphate  (cytosol)
   Genes: WP_074271663.1 or WP_074277819.1 or WP_074281020.1

101. Dihydroneopterin aldolase reversible (DHNPA2r), EC 4.1.2.25
   Dihydroneopterin <=> 6-hydroxymethyl dihydropterin + Glycolaldehyde  (cytosol)
   Genes: WP_074280861.1

102. 6-hydroxymethyl-dihydropterin pyrophosphokinase (HPPK2), EC 2.7.6.3
   6-hydroxymethyl dihydropterin + ATP => 6-hydroxymethyl-dihydropterin pyrophosphate + AMP + H+  (cytosol)
   Genes: WP_074280860.1

103. GTP cyclohydrolase II (25drapp) (GTPCII2), EC 3.5.4.25
   GTP + 3 H2O => 2,5-Diamino-6-(ribosylamino)-4-(3H)-pyrimidinone 5'-phosphate + Formate + 2 H+ + Diphosphate  (cytosol)
   Genes: WP_074279822.1 or WP_083641003.1

104. Diaminohydroxyphosphoribosylaminopryrimidine deaminase (25drapp) (DHPPDA2), EC 3.5.4.26
   2,5-Diamino-6-(ribosylamino)-4-(3H)-pyrimidinone 5'-phosphate + H+ + H2O => 5-Amino-6-(5'-phosphoribosylamino)uracil + Ammonium  (cytosol)
   Genes: WP_074276263.1

105. 5-amino-6-(5-phosphoribosylamino)uracil reductase (APRAUR), EC 1.1.1.193
   5-Amino-6-(5'-phosphoribosylamino)uracil + H+ + NADPH => 5-Amino-6-(5'-phosphoribitylamino)uracil + NADP+  (cytosol)
   Genes: WP_074276263.1

106. Pyrimidine phosphatase (PMDPHT), EC 3.1.3.-
   5-Amino-6-(5'-phosphoribitylamino)uracil + H2O => 4-(1-D-Ribitylamino)-5-aminouracil + Phosphate  (cytosol)

107. GTP diphosphokinase (GTPDPK), EC 2.7.6.5
   ATP + GTP => AMP + Guanosine 3'-diphosphate 5'-triphosphate + H+  (cytosol)
   Genes: WP_074273081.1 or WP_074276226.1

108. Guanosine 3'-diphosphate 5'-triphosphate 3'-diphosphatase (GDPTPDP), EC 3.1.7.2
   Guanosine 3'-diphosphate 5'-triphosphate + H2O => GTP + Diphosphate  (cytosol)
   Genes: WP_074276226.1 or WP_074276924.1

109. Hydroxymethylpyrimidine kinase (ATP) (HMPK1), EC 2.7.1.49
   4-Amino-5-hydroxymethyl-2-methylpyrimidine + ATP => 4-Amino-2-methyl-5-phosphomethylpyrimidine + ADP + H+  (cytosol)
   Genes: WP_074274622.1 or WP_083641509.1

110. Lipoyl(octanoyl) transferase (LIPOCT)
   H+ + Octanoyl-ACP (n-C8:0ACP) => Acyl carrier protein + Octanoate (protein bound)  (cytosol)
   Genes: WP_074276132.1

111. 3-methyl-2-oxobutanoate hydroxymethyltransferase (MOHMT), EC 2.1.2.11
   3-Methyl-2-oxobutanoate + H2O + 5,10-Methylenetetrahydrofolate => 2-Dehydropantoate + 5,6,7,8-Tetrahydrofolate  (cytosol)
   Genes: WP_074277408.1

112. 2-dehydropantoate 2-reductase (DPR), EC 1.1.1.169
   2-Dehydropantoate + H+ + NADPH => NADP+ + (R)-Pantoate  (cytosol)
   Genes: WP_074272954.1 or WP_074279500.1

113. NAD diphosphatase (NADDP), EC 3.6.1.9
   H2O + NAD+ => AMP + 2 H+ + NMN  (cytosol)
   Genes: WP_074272835.1 or WP_074274008.1

114. NMN nucleosidase (NMNN), EC 3.2.2.14
   H2O + NMN => H+ + Nicotinamide + Alpha-D-Ribose 5-phosphate  (cytosol)

115. Nicotinamidase (NNAM), EC 3.5.1.19
   H2O + Nicotinamide => Nicotinate + Ammonium  (cytosol)
   Genes: WP_074272114.1 or WP_074279906.1 or WP_074279953.1

116. Nicotinic acid mononucleotide pyrophosphorylase (NAMNPP), EC 6.3.4.21
   ATP + H2O + Nicotinate + 5-Phospho-alpha-D-ribose 1-diphosphate => ADP + Nicotinate D-ribonucleotide + Phosphate + Diphosphate  (cytosol)
   Genes: WP_074280006.1

117. NAD kinase (NADK), EC 2.7.1.23
   ATP + NAD+ => ADP + H+ + NADP+  (cytosol)
   Genes: WP_074275390.1

118. NAD nucleosidase (NADN), EC 3.5.1.-
   H2O + NAD+ => ADPribose + H+ + Nicotinamide  (cytosol)

119. NAD synthase (nh3) (NADS1), EC 6.3.1.5
   ATP + Deamino-NAD+ + Ammonium => AMP + H+ + NAD+ + Diphosphate  (cytosol)
   Genes: WP_074281518.1

120. Nmn hydrolysis (NMNR), EC 3.1.3.5
   H2O + NMN => Phosphate + N Ribosylnicotinamide C11H15N2O5  (extracellular space)
   Genes: WP_074279715.1

121. Naphthoate synthase (NPHS), EC 4.1.3.36
   O-Succinylbenzoyl-CoA => CoA + 1,4-Dihydroxy-2-naphthoate  (cytosol)
   Genes: WP_074275192.1

122. Phosphopantothenoylcysteine decarboxylase (PPCDC), EC 4.1.1.36
   N-((R)-4-Phosphopantothenoyl)-L-cysteine + H+ => CO2 + Pantetheine 4'-phosphate  (cytosol)
   Genes: WP_074272203.1

123. Pantetheine-phosphate adenylyltransferase (PTPATi), EC 2.7.7.3
   ATP + H+ + Pantetheine 4'-phosphate => Dephospho-CoA + Diphosphate  (cytosol)
   Genes: WP_074276668.1

124. Dephospho-CoA kinase (DPCOAK), EC 2.7.1.24
   ATP + Dephospho-CoA => ADP + CoA + H+  (cytosol)
   Genes: WP_074272083.1

125. Ribosylnicotinamide kinase (RNMK), EC 2.7.1.22
   ATP + N Ribosylnicotinamide C11H15N2O5 => ADP + H+ + NMN  (cytosol)
   Genes: WP_074277141.1

126. Coproporphyrinogen oxidase (O2 required) (CPPPGO), EC 1.3.3.3
   Coproporphyrinogen III + 2 H+ + O2 => 2 CO2 + 2 H2O + Protoporphyrinogen IX  (cytosol)
   Genes: WP_074280275.1

127. Protoporphyrinogen oxidase (aerobic) (PPPGO), EC 1.3.3.4
   1.5 O2 + Protoporphyrinogen IX => 3 H2O + Protoporphyrin  (cytosol)
   Genes: WP_074272081.1 or WP_074272607.1

128. Oxygen Independent coproporphyrinogen-III oxidase (CPPPGO2), EC 1.3.99.22
   2 S-Adenosyl-L-methionine + Coproporphyrinogen III => 2 CO2 + 2 5'-Deoxyadenosine + 2 L-Methionine + Protoporphyrinogen IX  (cytosol)
   Genes: WP_074273795.1 or WP_074280991.1

129. Glutamate-1-semialdehyde aminotransferase (G1SAT), EC 5.4.3.8
   L-Glutamate 1-semialdehyde <=> 5-Amino-4-oxopentanoate  (cytosol)
   Genes: WP_074273965.1

130. Porphobilinogen synthase (PPBNGS), EC 4.2.1.24
   2 5-Amino-4-oxopentanoate => H+ + 2 H2O + Porphobilinogen  (cytosol)
   Genes: WP_074276256.1

131. Hydroxymethylbilane synthase (HMBS), EC 4.3.1.8
   H2O + 4 Porphobilinogen => Hydroxymethylbilane + 4 Ammonium  (cytosol)
   Genes: WP_074280089.1 or WP_074281521.1

132. Uroporphyrinogen-III synthase (UPP3S), EC 4.2.1.75
   Hydroxymethylbilane => H2O + Uroporphyrinogen III  (cytosol)
   Genes: WP_074281050.1

133. Uroporphyrinogen methyltransferase (UPP3MT), EC 2.1.1.107
   2 S-Adenosyl-L-methionine + Uroporphyrinogen III => 2 S-Adenosyl-L-homocysteine + Dihydrosirohydrochlorin + H+  (cytosol)
   Genes: WP_074278445.1 or WP_074281050.1

134. Sirohydrochlorin dehydrogenase (NAD) (SHCHD2), EC 1.3.1.76
   Dihydrosirohydrochlorin + NAD+ => H+ + NADH + Sirohydrochlorin  (cytosol)
   Genes: WP_074278445.1 or WP_074281050.1

135. Uroporphyrinogen decarboxylase (uroporphyrinogen III) (UPPDC1), EC 4.1.1.37
   4 H+ + Uroporphyrinogen III => 4 CO2 + Coproporphyrinogen III  (cytosol)
   Genes: WP_074281126.1

136. Glutamyl-tRNA reductase (GLUTRR), EC 1.2.1.70
   L-Glutamyl-tRNA(Glu) + H+ + NADPH => L-Glutamate 1-semialdehyde + NADP+ + TRNA (Glu)  (cytosol)

137. Glutamyl-tRNA synthetase (GLUTRS), EC 6.1.1.24
   ATP + L-Glutamate + TRNA (Glu) => AMP + L-Glutamyl-tRNA(Glu) + Diphosphate  (cytosol)
   Genes: WP_074276544.1